Cell cycle organisation > cell cycle control > cyclin-dependent regulation > cyclin activities > cyclin (CYL1)
Asparagus officinalis, MapMan bin assignment (PLAZA 5.0)

Identifier: 13.1.1.1.10
Parent bin: Cell cycle organisation > cell cycle control > cyclin-dependent regulation > cyclin activities

Genes assigned to this bin (1):
- evm.TU.AsparagusV1_01.135.V1.1
